Organism: Cyprinodon variegatus. Proteins placed by automatic annotation (unreviewed entries).

Other members. Genes: ENSCVAG00000019623.1 (A0A3Q2DCW8)

Pathway: protein lipoylation via exogenous pathway (protein modification) in Cyprinodon variegatus.
